Organism: Rubripirellula lacrimiformis. Proteins placed by automatic annotation (unreviewed entries).

Member: apolipoprotein N-acyltransferase (EC 2.3.1.269). Genes: lnt (K227x_36400, A0A517NDM9)
  N-terminal S-1,2-diacyl-sn-glyceryl-L-cysteinyl-[lipoprotein] + a glycerophospholipid = N-acyl-S-1,2-diacyl-sn-glyceryl-L-cysteinyl-[lipoprotein] + a 2-acyl-sn-glycero-3-phospholipid + H(+) [RHEA:48228]

Pathway: lipoprotein biosynthesis (N-acyl transfer) (protein modification) in Rubripirellula lacrimiformis.
